(R)-mevalonate degradation in Ligilactobacillus hayakitensis DSM 18933 = JCM 14209

Class: Metabolic intermediate metabolism. Proteins placed by automatic annotation (unreviewed entries).

Sub-pathway: (S)-3-hydroxy-3-methylglutaryl-CoA from (R)-mevalonate
Step 1 of 1: hydroxymethylglutaryl-CoA reductase (EC 1.1.1.88). Genes: FC40_GL001075 (A0A0R1WPU4)
  (R)-mevalonate + 2 NAD(+) + CoA = (3S)-3-hydroxy-3-methylglutaryl-CoA + 2 NADH + 2 H(+) [RHEA:14833]
